Organism: Halopolyspora algeriensis. Proteins placed by automatic annotation (unreviewed entries).

Sub-pathway: 5-phospho-alpha-D-ribose 1-diphosphate from D-ribose 5-phosphate (route I)
Step 1 of 1: ribose-phosphate diphosphokinase (EC 2.7.6.1). Genes: prs (DFQ14_11327, A0A368VFT1)
  D-ribose 5-phosphate + ATP = 5-phospho-alpha-D-ribose 1-diphosphate + AMP + H(+) [RHEA:15609]

Pathway: 5-phospho-alpha-D-ribose 1-diphosphate biosynthesis (metabolic intermediate biosynthesis) in Halopolyspora algeriensis.
